Organism: Allium sativum
Source: MapMan bin assignment (PLAZA 5.0)

Genes assigned to this bin (20):
Asa0G00131, Asa0G03082, Asa1G04134, Asa2G02978, Asa2G03054, Asa2G03055, Asa2G04838, Asa3G00727, Asa4G02866, Asa4G02887, Asa6G01909, Asa6G05504, Asa6G05735, Asa6G06301, Asa6G06539, Asa7G02164, Asa7G03986, Asa7G06840, Asa8G04069, Asa8G06014

MapMan bin: Protein modification > phosphorylation > TKL protein kinase superfamily > RLCK-IX receptor-like protein kinase families > receptor-like protein kinase (RLCK-IXb)
Identifier: 18.4.1.39.2
Parent bin: Protein modification > phosphorylation > TKL protein kinase superfamily > RLCK-IX receptor-like protein kinase families
